MapMan bin: Protein homeostasis > ubiquitin-proteasome system > 26S proteasome > 19S regulatory particle
Species: Brachypodium distachyon
Database: MapMan bin assignment (PLAZA 5.0)
Identifier: 19.2.5.2
Parent bin: Protein homeostasis > ubiquitin-proteasome system > 26S proteasome
Child terms with annotated genes: Protein homeostasis > ubiquitin-proteasome system > 26S proteasome > 19S regulatory particle > ATPase components (14); Protein homeostasis > ubiquitin-proteasome system > 26S proteasome > 19S regulatory particle > non-ATPase components (21)

Protein homeostasis > ubiquitin-proteasome system > 26S proteasome > 19S regulatory particle > ATPase components (14):
- Bradi2g48800
- LOC100825466 (26S proteasome regulatory subunit 10B homolog A)
- LOC100846138 (26S proteasome regulatory subunit 4 homolog)
- LOC100839111 (26S proteasome regulatory subunit 6B homolog)
- LOC100821673 (26S proteasome regulatory subunit 10B homolog A)
- LOC100835701 (26S proteasome regulatory subunit S10B homolog B)
- LOC100842930 (26S proteasome regulatory subunit 4 homolog)
- LOC100839188 (26S proteasome regulatory subunit 6A homolog)
- LOC100844854 (26S proteasome regulatory subunit 8 homolog A)
- LOC100833280 (26S proteasome regulatory subunit 8 homolog A)
- LOC100841713 (26S proteasome regulatory subunit 7A)
- LOC100843882 (26S proteasome regulatory subunit S10B homolog B)
- LOC100837620 (26S proteasome regulatory subunit 6B homolog)
- LOC100840734 (26S proteasome regulatory subunit 6A homolog)

Protein homeostasis > ubiquitin-proteasome system > 26S proteasome > 19S regulatory particle > non-ATPase components (21):
- LOC100825567 (26S proteasome non-ATPase regulatory subunit 7 homolog A)
- LOC100826401 (26S proteasome non-ATPase regulatory subunit 11 homolog)
- LOC100826516 (26S proteasome non-ATPase regulatory subunit 8 homolog A)
- LOC100826582 (26S proteasome non-ATPase regulatory subunit 11 homolog)
- LOC100826657 (26S proteasome non-ATPase regulatory subunit 14 homolog)
- LOC100826927 (26S proteasome non-ATPase regulatory subunit 6)
- LOC100827039 (26S proteasome non-ATPase regulatory subunit 12 homolog A)
- LOC100827907 (26S proteasome regulatory subunit RPN13)
- LOC100828654 (26S proteasome non-ATPase regulatory subunit 1 homolog A)
- LOC100831617 (26S proteasome non-ATPase regulatory subunit 12 homolog A)
- LOC100833650 (26S proteasome non-ATPase regulatory subunit 13 homolog B)
- LOC100834731 (26S proteasome non-ATPase regulatory subunit 6)
- LOC100835233 (26S proteasome non-ATPase regulatory subunit 1 homolog A)
- LOC100836881 (26S proteasome non-ATPase regulatory subunit 8 homolog A)
- LOC100837709 (26S proteasome non-ATPase regulatory subunit 2 homolog A)
- LOC100838341 (probable 26S proteasome non-ATPase regulatory subunit 3)
- LOC100838466 (26S proteasome non-ATPase regulatory subunit 14 homolog)
- LOC100840664 (probable 26S proteasome non-ATPase regulatory subunit 3)
- LOC100841254 (26S proteasome non-ATPase regulatory subunit 13 homolog B)
- LOC100841877 (26S proteasome non-ATPase regulatory subunit 4 homolog)
- LOC100842529 (26S proteasome non-ATPase regulatory subunit 2 homolog A)
